EMBL GEMs Sphaerochaeta pleomorpha str Grapes: genome-scale metabolic model of Sphaerochaeta pleomorpha str Grapes
Built automatically with CarveMe from the RefSeq genome (Machado et al. 2018, PMID 30192979).

The model has 1390 reactions, 1012 metabolites and 718 genes. Metabolites by compartment: cytosol 740, extracellular space 146, periplasm 126.
The model file names no subsystems; reactions are grouped by the subsystem or pathway that their identifiers have in BiGG, VMH, KEGG or MetaCyc, so a group may be only a fragment of its pathway.

Subsystems (reactions, genes):
- Exchange and demand reactions: 147, 0
- Alternate Carbon Metabolism: 103, 110
- Cell Envelope Biosynthesis: 99, 27
- Nucleotide Salvage Pathway: 92, 78
- Transport, Inner Membrane: 88, 60
- Cofactor and Prosthetic Group Biosynthesis: 87, 56
- Glycerophospholipid metabolism: 84, 18
- Transport: 84, 93
- Transport, Outer Membrane Porin: 49, 1
- Arginine and proline metabolism: 33, 27
- Lipopolysaccharide Biosynthesis / Recycling: 31, 9
- Transport, extracellular: 30, 9
- Murein Recycling: 26, 13
- Glycolysis / Gluconeogenesis: 24, 26
- Inorganic Ion Transport and Metabolism: 23, 13
- Purine and Pyrimidine Biosynthesis: 20, 19
- Tyrosine, Tryptophan, and Phenylalanine Metabolism: 20, 20
- Reactions with no subsystem: 18, 15
- Valine, leucine, and isoleucine metabolism: 15, 13
- Methionine Metabolism: 15, 9
- Pyruvate metabolism: 13, 17
- Pentose phosphate pathway: 13, 16
- Cysteine Metabolism: 12, 11
- Citric Acid Cycle: 11, 13
- Threonine and Lysine Metabolism: 11, 12
- Membrane Lipid Metabolism: 10, 10
- Histidine metabolism: 10, 10
- Folate Metabolism: 9, 7
- Oxidative Phosphorylation: 9, 6
- Glycine and Serine Metabolism: 9, 8
- Energy Metabolism: 9, 10
- Carbohydrates and related molecules: 8, 4
- Amino Acid Metabolism: 7, 7
- Nucleotides and nucleic acids: 6, 2
- Amino acids and related molecules: 6, 5
- Alanine and Aspartate Metabolism: 6, 7
- Pyrimidine metabolism: 6, 5
- Fatty Acid Metabolism: 6, 0
- Nitrogen metabolism: 5, 3
- Methylglyoxal Metabolism: 5, 8
- Transport, Outer Membrane: 5, 1
- Glutamate metabolism: 5, 11
- Anaplerotic Reactions: 5, 3
- NAD Metabolism: 5, 5
- Tyrosine metabolism: 4, 1
- Central Metabolism: 4, 6
- Galactose metabolism: 4, 3
- Xylan Metabolism: 4, 2
- 4 hydroxyphenylacetate catabolism: 3, 1
- Lysine biosynthesis: 3, 1
- Glycerolipid metabolism: 3, 5
- Starch and sucrose metabolism: 3, 5
- Folate biosynthesis: 3, 2
- Pyrimidine catabolism: 3, 2
- Fructose and mannose metabolism: 3, 3
- Membrane bioenergetics: 3, 2
- Glycine, serine, alanine, and threonine metabolism: 3, 2
- Mannan Metabolism: 3, 1
- Murein Biosynthesis: 3, 1
- Nucleotide Metabolism: 2, 2
- Tryptophan metabolism: 2, 2
- ATP-driven transport: 2, 8
- Alternate Carbon and Nitrogen source, Amines and Polyamines Metabolism: 2, 1
- Butanoate metabolism: 2, 1
- Putative Transporters: 2, 0
- Glucan Metabolism: 2, 2
- Glyoxylate and dicarboxylate metabolism: 2, 1
- Mannitol Metabolism: 2, 1
- Biomass and maintenance functions: 2, 3
- TCA cycle: 2, 3
- Gluconeogenesis: 2, 1
- Sulfur metabolism: 2, 0
- Benzoate degradation: 1, 0
- Carbohydrate Metabolism: 1, 1
- Riboflavin metabolism: 1, 1
- Propanoate metabolism: 1, 0
- Nucleotides: 1, 1
- IMP Biosynthesis: 1, 2
- 1 2 Propanediol Catabolism: 1, 1
- Phenylalanine, tyrosine and tryptophan biosynthesis: 1, 2
- Other Amino Acid Metabolism: 1, 2
- Other function: 1, 1
- Phenylacetyl-CoA pathway: 1, 0
- Fatty acid activation: 1, 1
- Phosphate and sulfur: 1, 0
- Glycine, serine and threonine metabolism: 1, 2
- One carbon pool by folate: 1, 1
- Glyoxylate Metabolism: 1, 2
- Purine metabolism: 1, 1
- Glutathione metabolism: 1, 1
- Nitrite metabolism: 1, 1
- Channel-type facilitator: 1, 1
- Laminarine Metabolism: 1, 2
- Vitamins and Cofactor Biosynthesis: 1, 1
- Nicotinate and nicotinamide metabolism: 1, 1
- Nitrate Reduction Pathway: 1, 0
- Photorespiration/Glyoxylate Degredation: 1, 1
- Phenylalanine metabolism: 1, 0
- CoA Biosynthesis: 1, 0
- Redox Metabolism: 1, 0
- Pentose and glucuronate interconversions: 1, 0
- PEP-dependent transporter: 1, 0
- Secondary transporters: 1, 1
- Cofactor Metabolism: 1, 0
- Oxidoreduction of electron transfer metabolites: 1, 0
- SUCC transport: 1, 1
- Sulfur Cysteine and methionine metabolism: 1, 0
- Aminosugar metabolism: 1, 1

Biomass reaction Biomass reaction: 0.000215957 10-Formyltetrahydrofolate + 0.497466 L-Alanine + 0.000215957 S-Adenosyl-L-methionine + 0.286451 L-Arginine + 0.233442 L-Asparagine + 0.233442 L-Aspartate + 52.4155 ATP + 0.00504062 Calcium + 0.00504062 Chloride + 0.000557809 Coenzyme A + 9.68419e-05 Co2+ + 0.129292 CTP + 0.000686609 Cu2+ + 0.0886878 L-Cysteine + 0.0253397 DATP + 0.0261638 DCTP + 0.0261638 DGTP + 0.0253397 DTTP + 0.000215957 Flavin adenine dinucleotide oxidized + 0.00650293 Fe2+ + 0.00756142 Fe3+ + 0.254849 L-Glutamine + 0.254849 L-Glutamate + 0.59329 Glycine + 0.208303 GTP + 47.0666 H2O + 0.0917461 L-Histidine + 0.281354 L-Isoleucine + 0.189029 Potassium + 0.436303 L-Leucine + 0.332324 L-Lysine + 0.148832 L-Methionine + 0.00840103 Magnesium + 0.000215957 5,10-Methylenetetrahydrofolate + 0.000669178 Mn2+ + 9.68419e-05 Menaquinol 8 + 0.00177318 Nicotinamide adenine dinucleotide + 0.000432883 Nicotinamide adenine dinucleotide phosphate + 0.179414 L-Phenylalanine + 0.214074 L-Proline + 0.000215957 Pyridoxal 5'-phosphate + 0.000215957 Riboflavin + 0.208977 L-Serine + 0.004201 Sulfate + 0.000215957 5,6,7,8-Tetrahydrofolate + 0.000215957 Thiamine diphosphate + 0.245675 L-Threonine + 0.0550478 L-Tryptophan + 0.133541 L-Tyrosine + 0.0968419 Undecaprenyl-diphospho-N-acetylmuramoyl-(N-acetylglucosamine)-L-ala-D-glu-meso-2,6-diaminopimeloyl-D-ala-D-ala + 0.139553 UTP + 0.409798 L-Valine + 0.000330231 Zinc => 52.2462 ADP + 52.2462 H+ + 52.242 Phosphate + 0.749462 Diphosphate